Pathway: Arginine biosynthesis - Streptococcus parasuis
KEGG pathway spab00220
Organism: Streptococcus parasuis (Prokaryotes > Bacteria > Bacilli > Streptococcus)
Derived from the reference map by orthology, which does not show that the pathway is active here.
Class: Metabolism > Amino acid metabolism

Ornithine biosynthesis, glutamate => ornithine (module M00028, complete in this genome):
1. L-Glutamate => N-Acetyl-L-glutamate. Acetyl-CoA + L-Glutamate <=> CoA + N-Acetyl-L-glutamate (R00259, EC 2.3.1.1). Catalysed by glutamate N-acetyltransferase / amino-acid N-acetyltransferase: argJ (KQ224_10485).
2. N-Acetyl-L-glutamate => N-Acetyl-L-glutamate 5-phosphate. ATP + N-Acetyl-L-glutamate <=> ADP + N-Acetyl-L-glutamate 5-phosphate (R02649, EC 2.7.2.8). Catalysed by acetylglutamate kinase: argB (KQ224_10490).
3. N-Acetyl-L-glutamate 5-phosphate => N-Acetyl-L-glutamate 5-semialdehyde. N-Acetyl-L-glutamate 5-semialdehyde + Orthophosphate + NADP+ <=> N-Acetyl-L-glutamate 5-phosphate + NADPH + H+ (R03443, EC 1.2.1.38). Catalysed by N-acetyl-gamma-glutamyl-phosphate reductase: argC (KQ224_10480).
4. N-Acetyl-L-glutamate 5-semialdehyde => N-Acetylornithine. N-Acetylornithine + 2-Oxoglutarate <=> N-Acetyl-L-glutamate 5-semialdehyde + L-Glutamate (R02283, EC 2.6.1.11). Catalysed by acetylornithine/N-succinyldiaminopimelate aminotransferase: KQ224_10495.
5. N-Acetylornithine <=> L-Ornithine. N-Acetylornithine + L-Glutamate <=> L-Ornithine + N-Acetyl-L-glutamate (R02282, EC 2.3.1.35). Catalysed by glutamate N-acetyltransferase / amino-acid N-acetyltransferase: argJ.

Arginine biosynthesis, ornithine => arginine (module M00844, complete in this genome):
1. Carbamoyl phosphate + L-Ornithine => L-Citrulline. Carbamoyl phosphate + L-Ornithine <=> Orthophosphate + L-Citrulline (R01398, EC 2.1.3.3). Catalysed by ornithine carbamoyltransferase: argF (KQ224_10170).
2. L-Citrulline + L-Aspartate => N-(L-Arginino)succinate. ATP + L-Citrulline + L-Aspartate <=> AMP + Diphosphate + N-(L-Arginino)succinate (R01954, EC 6.3.4.5). Catalysed by argininosuccinate synthase: KQ224_05905.
3. N-(L-Arginino)succinate => L-Arginine + Fumarate. N-(L-Arginino)succinate <=> Fumarate + L-Arginine (R01086, EC 4.3.2.1). Catalysed by argininosuccinate lyase: argH (KQ224_05900).

Ornithine-ammonia cycle (module M00978, partly present):
1. Ammonia => L-Glutamine. ATP + L-Glutamate + Ammonia <=> ADP + Orthophosphate + L-Glutamine (R00253, EC 6.3.1.2). Catalysed by glutamine synthetase: glnA (KQ224_07755).
2. L-Glutamine => Carbamoyl phosphate. 2 ATP + L-Glutamine + HCO3- + H2O <=> 2 ADP + Orthophosphate + L-Glutamate + Carbamoyl phosphate (R00575, EC 6.3.5.5). Catalysed by carbamoyl-phosphate synthase large subunit: carB (KQ224_00715); carbamoyl-phosphate synthase small subunit: KQ224_00710.
3. Carbamoyl phosphate => L-Citrulline. Reaction R01398 (argF), as in step 1 of module M00844.
4. L-Citrulline => N-(L-Arginino)succinate. Reaction R01954 (KQ224_05905), as in step 2 of module M00844.
5. N-(L-Arginino)succinate => L-Arginine. Reaction R01086 (argH), as in step 3 of module M00844.
6. L-Arginine => CO2 + Ammonia. Reaction R13308. No gene is listed for this step.

Further reactions:
L-Glutamate <=> Ammonia. L-Glutamate + NADP+ + H2O <=> 2-Oxoglutarate + Ammonia + NADPH + H+ (R00248, EC 1.4.1.4). Catalysed by glutamate dehydrogenase (NADP+): gdhA (KQ224_08150).
L-Glutamine => Ammonia. L-Glutamine + H2O <=> L-Glutamate + Ammonia (R00256, EC 6.3.5.5). Catalysed by carbamoyl-phosphate synthase large subunit: carB; carbamoyl-phosphate synthase small subunit: KQ224_00710.
2-Oxoglutarate => L-Glutamate. L-Alanine + 2-Oxoglutarate <=> Pyruvate + L-Glutamate (R00258, EC 2.6.1.2). Catalysed by alanine-synthesizing transaminase: KQ224_05425.

Modules complete in this genome:
Ornithine biosynthesis, glutamate => ornithine (M00028)
Arginine biosynthesis, ornithine => arginine (M00844)
